One subsystem of 436397.5 (emmamglass/ProbioticsAndWomensHealth), a genome-scale metabolic model of Streptomyces sudanensis: 10 reactions and 30 genes.
The model file names no subsystems; reactions are grouped by the subsystem or pathway that their identifiers have in BiGG, VMH, KEGG or MetaCyc, so a group may be only a fragment of its pathway.
The model names genes by KEGG entries, such as srn:A4G23_02103. These are probably homologs, not this organism's own genes.

1. Acetyl-Coa C-Acyltransferase, Putative / 3-Ketoacyl-Coa Thiolase, Putative, EC 2.3.1.9
   2 Acetyl-CoA ⇌ Acetoacetyl-CoA + CoA  (cytosol)
   Genes: srn:A4G23_02103 or alo:CRK58972 or srn:A4G23_03987 or scw:TU94_28885

2. Long-Chain-3-Hydroxyacyl-Coa Dehydrogenase, EC 1.1.1.211, 1.1.1.35
   NAD + (S)-3-Hydroxybutyryl-CoA ⇌ NADH + H+ + Acetoacetyl-CoA  (cytosol)
   Genes: cbw:RR42_s3042 or wch:wcw_1274

3. primary_alcohol:NAD+ oxidoreductase, EC 1.1.1.1, 1.1.1.71
   1-Alcohol + NAD ⇌ NADH + H+ + RCHO  (cytosol)
   Genes: cthd:CDO33_11240 or kre:GWK63_07825 or msm:MSMEG_6616

4. Aldehyde:NAD+ oxidoreductase, EC 1.2.1.3, 1.2.1.5
   H2O + NAD + RCHO ⇌ Fatty acid + NADH + 2 H+  (cytosol)
   Genes: srn:A4G23_03090 or myn:MyAD_13535 or sma:SAVERM_2579 or nml:Namu_1348 or srn:A4G23_03586 or srn:A4G23_00950

5. Butanoyl-CoA:oxygen 2-oxidoreductase, EC 1.3.3.6, 1.3.8.1, 1.3.99.-
   FAD + Butyryl-CoA ⇌ Crotonyl-CoA + FADH2  (cytosol)
   Genes: src:M271_48980 or sje:AAV35_002160 or aoe:Clos_0636 or cdo:CDOO_09020 or strt:A8713_11085 or boz:DBV39_08730 or add:HUW48_26285 or fnu:FN1424 or ptb:DER53_04220 or ngv:CDO52_13495

6. Probable Enoyl-Coa Hydratase/Isomerase, EC 4.2.1.-, 4.2.1.17, 4.2.1.55
   Crotonyl-CoA + H2O ⇌ (S)-3-Hydroxybutyryl-CoA  (cytosol)
   Genes: dex:HWD60_13890 or dor:Desor_0847 or dku:Desku_0502 or rbm:TEF_02205 or wch:wcw_1274 or srn:A4G23_02354

7. (S)-3-Hydroxybutanoyl-CoA 3-epimerase, EC 5.1.2.3
   (S)-3-Hydroxybutyryl-CoA ⇌ (R)-3-Hydroxybutanoyl-CoA  (cytosol)
   Genes: wch:wcw_1274

8. Lauroyl-CoA:(acceptor) 2,3-oxidoreductase, EC 1.3.3.6, 1.3.99.-, 1.3.99.13
   FADH2 + (2E)-Dodecenoyl-CoA → Lauroyl-CoA + FAD  (cytosol)
   Genes: src:M271_48980 or cdo:CDOO_09020 or strt:A8713_11085 or boz:DBV39_08730 or ngv:CDO52_13495

9. Octanoyl-CoA:oxygen 2-oxidoreductase, EC 1.3.3.6, 1.3.99.-, 1.3.99.13
   FADH2 + (2E)-Octenoyl-CoA → Octanoyl-CoA + FAD  (cytosol)
   Genes: src:M271_48980 or cdo:CDOO_09020 or strt:A8713_11085 or boz:DBV39_08730 or ngv:CDO52_13495

10. Decanoyl-CoA:(acceptor) 2,3-oxidoreductase, EC 1.3.3.6, 1.3.99.-, 1.3.99.13
   FADH2 + (2E)-Decenoyl-CoA → Decanoyl-CoA + FAD  (cytosol)
   Genes: src:M271_48980 or cdo:CDOO_09020 or strt:A8713_11085 or boz:DBV39_08730 or ngv:CDO52_13495

Genes: srn:A4G23_02103, alo:CRK58972, srn:A4G23_03987, scw:TU94_28885, srn:A4G23_03090, myn:MyAD_13535, sma:SAVERM_2579, nml:Namu_1348, srn:A4G23_03586, srn:A4G23_00950, dex:HWD60_13890, dor:Desor_0847, dku:Desku_0502, rbm:TEF_02205, wch:wcw_1274, srn:A4G23_02354, cthd:CDO33_11240, kre:GWK63_07825, msm:MSMEG_6616, src:M271_48980, sje:AAV35_002160, aoe:Clos_0636, cdo:CDOO_09020, strt:A8713_11085, boz:DBV39_08730, add:HUW48_26285, fnu:FN1424, ptb:DER53_04220, ngv:CDO52_13495, cbw:RR42_s3042

Subsystem: Fatty Acid Degradation